Organism: Saimiri boliviensis boliviensis. Proteins placed by automatic annotation (unreviewed entries).

Sub-pathway: glutathione from L-cysteine and L-glutamate
Step 1 of 2: glutamate--cysteine ligase (EC 6.3.2.2). Genes: ENSSBOG00000023419.1 (A0A2K6T129)
  L-cysteine + L-glutamate + ATP = gamma-L-glutamyl-L-cysteine + ADP + phosphate + H(+) [RHEA:13285]
Step 2 of 2: glutathione synthase (EC 6.3.2.3). Genes: ENSSBOG00000032771.1 (A0A2K6UMR1)
  gamma-L-glutamyl-L-cysteine + glycine + ATP = glutathione + ADP + phosphate + H(+) [RHEA:13557]

Not placed at a step:
Other members. Genes: ENSSBOG00000025418.1 (A0A2K6TD29)

Pathway: glutathione biosynthesis (sulfur metabolism) in Saimiri boliviensis boliviensis.
